Cationic antimicrobial peptide (CAMP) resistance - Agrilutibacter terrestris
KEGG pathway lsx01503
Organism: Agrilutibacter terrestris (Prokaryotes > Bacteria > other Gammaproteobacteria > Agrilutibacter)
Projected from a reference pathway through KEGG orthologs, so not all of it need apply to this organism.
Class: Human Diseases > Drug resistance: antimicrobial

Cationic antimicrobial peptides (CAMPs) play an important role in host defense against microbial infection and are key components of the innate immune response. These are found among all classes of life ranging from prokaryotes to humans. In addition to the natural peptides, thousands of synthetic variants have been produced. CAMPs weaken the integrity of the bacterial inner and outer membranes and subsequently kill bacterial cells. On the other hand, bacteria have developed a number of mechanisms against CAMPs. These resistance mechanisms include decreased affinity to CAMPs by substitution of anionic cell surface constituents with cationic molecules; biosynthesis and crosslinking of cell envelope components; external trapping mechanisms that bind or neutralize the CAMPs by direct secretion of proteins, or the release of CAMPs binding molecules from the host cell surface; membrane efflux pumps; and production of peptidases.

Interactions and regulation (reference wiring, genes placed by orthology)
* C18G peptide activates H8B22_04535 [phoQ].
* H8B22_04535 [phoQ] activates H8B22_04540 [phoP].
* H8B22_09770 [acrA]/H8B22_14405 [acrA]/H8B22_05190 [acrA] binds H8B22_09775 [acrB]/H8B22_05195 [acrB].
* The complex of H8B22_09770 [acrA]/H8B22_14405 [acrA]/H8B22_05190 [acrA] + H8B22_09775 [acrB]/H8B22_05195 [acrB] binds H8B22_04905 [tolC].
* lpxA activates KDO2-lipid A.

Genes
* H8B22_04535: two-component sensor histidine kinase [K07637; EC 2.7.13.3]
* H8B22_04540: response regulator transcription factor [K07660]
* H8B22_06310: phosphoethanolamine--lipid A transferase [K03760; EC 2.7.8.43]
* H8B22_12925: copper resistance protein NlpE N-terminal domain-containing protein [K06079]
* H8B22_12800: N-acetylmuramoyl-L-alanine amidase [K01448; EC 3.5.1.28]
* H8B22_01805: Do family serine endopeptidase [K04771; EC 3.4.21.107]
* H8B22_09485: thiol:disulfide interchange protein DsbA/DsbL [K03673; EC 1.8.4.15]
* H8B22_06155: thiol:disulfide interchange protein DsbA/DsbL [K03673; EC 1.8.4.15]
* H8B22_06160: thiol:disulfide interchange protein DsbA/DsbL [K03673; EC 1.8.4.15]
* H8B22_09770: efflux RND transporter periplasmic adaptor subunit [K03585]
* H8B22_14405: efflux RND transporter periplasmic adaptor subunit [K03585]
* H8B22_05190: efflux RND transporter periplasmic adaptor subunit [K03585]
* H8B22_09775: efflux RND transporter permease subunit [K18138]
* H8B22_05195: efflux RND transporter permease subunit [K18138]
* H8B22_04905: TolC family outer membrane protein [K12340]
* lpxA (H8B22_12255): acyl-ACP--UDP-N-acetylglucosamine O-acyltransferase [K00677; EC 2.3.1.129]
